A KEGG organism pathway
Organism: Paenibacillus crassostreae (Prokaryotes > Bacteria > Bacilli > Paenibacillus)
Projected from a reference pathway through KEGG orthologs, so not all of it need apply to this organism.
Only part of this genome's gene assignments is listed here.

[Reactions]
- L-Glutamate => L-Glutamyl 5-phosphate. ATP + L-Glutamate <=> ADP + L-Glutamyl 5-phosphate (R00239, EC 2.7.2.11). Catalysed by glutamate 5-kinase: LPB68_03095.
- L-Glutamyl 5-phosphate => L-Glutamate 5-semialdehyde. L-Glutamate 5-semialdehyde + Orthophosphate + NADP+ <=> L-Glutamyl 5-phosphate + NADPH + H+ (R03313, EC 1.2.1.41). Catalysed by glutamate-5-semialdehyde dehydrogenase: LPB68_03100.

This pathway is Carbapenem biosynthesis - Paenibacillus crassostreae.
KEGG pathway pcx00332
Class: Metabolism > Biosynthesis of other secondary metabolites
